DHPS
Organism: Homo sapiens
Evidence: text mining, prediction, high-throughput screens or automatic expansion of pathway diagrams; not curated as such by hand
Identifier: P49366
Protein name: Deoxyhypusine synthase

Text-mined or predicted regulation:
1. CTCF (Transcriptional repressor CTCF) induces transcription of DHPS [ExTRI, PAZAR, DoRothEA confidence D; PMID 19129223]
2. Transcription factors without a cited paper, each regulates transcription of DHPS: CEBPA [HOCOMOCO, JASPAR, PAZAR, DoRothEA confidence C]; ETS1, STAT1 [PAZAR, DoRothEA confidence D]; USF2, YY1 [ENCODE-proximal]; ZBTB11, ZBTB33 [ReMap, DoRothEA confidence D]